Organism: Candidatus Ecksteinia adelgidicola, genome GCA_020541345.1 (Gammaproteobacteria); 2 of 9 orthologous groups of one pathway present.

- FolC, Folylpolyglutamate synthase/Dihydrofolate synthase (COG0285; EC 6.3.2.12;EC 6.3.2.17): F7X37_00362 (UDG79381.1, 425 aa)
- FolA, Dihydrofolate reductase (COG0262; EC 1.5.1.3): F7X37_00356 (UDG79375.1, 163 aa)
Not found in this genome: FolE (COG0302), FolE2 (COG1469), NIF3 (COG0327), PhoA (COG1785), FolB (COG1539), FolK (COG0801), FolP (COG0294)

Pathway or system: Folate biosynthesis.
